MapMan bin: Cell cycle organisation > organelle division > plastid division > dynamin-like protein (ARC5)
Species: Triticum aestivum
Database: MapMan bin assignment (PLAZA 5.0)
Identifier: 13.6.1.3
Parent bin: Cell cycle organisation > organelle division > plastid division

Genes assigned to this bin (3):
- LOC123102852 (dynamin-like protein ARC5)
- LOC123111071 (dynamin-like protein ARC5)
- LOC123120032 (dynamin-like protein ARC5)
